Cyclin D associated events in G1

Organism: Dictyostelium discoideum
Source: Reactome R-DDI-69231

Inferred computationally, by protein orthology, from the curated human pathway; names of forms and residue numbers follow that pathway's proteins.

Parent pathway: G1 Phase
Sub-pathways:
- Drug-mediated inhibition of CDK4/CDK6 activity

Steps in order:

1. Formation of CDK4/6:CCND complexes
Inputs: CDK4,CDK6 + Cyclin D
Outputs: CDK4,CDK6:CCND
Takes place in: cytosol
Where:
  CDK4,CDK6 = any of CDK4 (cdk1), CDK6 (cdk1)
  Cyclin D = any of Homologues of CCND1, Homologues of CCND2, Homologues of CCND3
  Homologues of CCND1 = any of cycA(1-295), cycD(1-295)
  Homologues of CCND2 = any of cycA(1-289), cycD(1-289)
  Homologues of CCND3 = any of cycA(1-292), cycD(1-292)
  CDK4,CDK6:CCND = complex of CDK4,CDK6, Cyclin D
References, PMID: 11073976, 12444543, 9508775, 10385618, 8114739, 24515438, 17092340, 9448290, 14517297, 1423597, 9106657
Next: step 2

2. Translocation of CDK4/6:CCND complexes from the cytoplasm to the nucleus
Inputs: CDK4,CDK6:CCND:CDKN1A,CDKN1B,(CDKN1C); CDK4,CDK6:CCND; (CDK4,CDK6:CCND:p-Y88-CDKN1B) [cytosol]
Outputs: CDK4,CDK6:CCND:CDKN1A,CDKN1B,(CDKN1C); CDK4,CDK6:CCND; (CDK4,CDK6:CCND:p-Y88-CDKN1B) [nucleoplasm]
Where:
  CDK4,CDK6:CCND:CDKN1A,CDKN1B,(CDKN1C); CDK4,CDK6:CCND; (CDK4,CDK6:CCND:p-Y88-CDKN1B) = any of CDK4:CCND, CDK6:CCND
  CDK4:CCND = any of CDK4:CCND1, CDK4:CCND2, CDK4:CCND3
  CDK4:CCND1 = complex of Homologues of CCND1, CDK4 (cdk1)
  CDK4:CCND2 = complex of CDK4 (cdk1), Homologues of CCND2
  CDK4:CCND3 = complex of Homologues of CCND3, CDK4 (cdk1)
  CDK6:CCND = any of CDK6:CCND1, CDK6:CCND2, CDK6:CCND3
  CDK6:CCND1 = complex of Homologues of CCND1, CDK6 (cdk1)
  CDK6:CCND2 = complex of CDK6 (cdk1), Homologues of CCND2
  CDK6:CCND3 = complex of CDK6 (cdk1), Homologues of CCND3
References, PMID: 21423214, 18827403, 9042862, 15579463, 14517297, 16195327, 9106657, 11231573
Next: step 3

3. CDK4/6:CCND complexes are activated by T-loop phosphorylation of CDK4/6
Inputs: CDK4,CDK6:CCND:CDKN1A,CDKN1B,(CDKN1C); CDK4,CDK6:CCND; (CDK4,CDK6:CCND:p-Y88-CDKN1B) + ATP
Outputs: ADP + p-T172-CDK4,p-T177-CDK6:CCND:CDKN1A,CDKN1B,(CDKN1C); p-T172-CDK4,p-T177-CDK6:CCND; (p-T172-CDK4,p-T177-CDK6:CCND:p-Y88-CDKN1B)
Takes place in: nucleoplasm
Enzyme or catalyst: CAK, protein serine/threonine kinase activity (EC 2.7.11.-)
Where:
  p-T172-CDK4,p-T177-CDK6:CCND:CDKN1A,CDKN1B,(CDKN1C); p-T172-CDK4,p-T177-CDK6:CCND; (p-T172-CDK4,p-T177-CDK6:CCND:p-Y88-CDKN1B) = any of p-T177-CDK6:CCND, p-T172-CDK4:CCND
  p-T177-CDK6:CCND = any of p-T177-CDK6:CCND1, p-T177-CDK6:CCND2, p-T177-CDK6:CCND3
  p-T177-CDK6:CCND1 = complex of p-T177-CDK6 (cdk1), Homologues of CCND1
  p-T177-CDK6 (cdk1): with O-phospho-L-threonine at 177
  p-T177-CDK6:CCND2 = complex of Homologues of CCND2, p-T177-CDK6 (cdk1)
  p-T177-CDK6:CCND3 = complex of p-T177-CDK6 (cdk1), Homologues of CCND3
  p-T172-CDK4:CCND = any of p-T172-CDK4:CCND1, p-T172-CDK4:CCND2, p-T172-CDK4:CCND3
  p-T172-CDK4:CCND1 = complex of p-T172-CDK4 (cdk1), Homologues of CCND1
  p-T172-CDK4 (cdk1): with O-phospho-L-threonine at 172
  p-T172-CDK4:CCND2 = complex of p-T172-CDK4 (cdk1), Homologues of CCND2
  p-T172-CDK4:CCND3 = complex of p-T172-CDK4 (cdk1), Homologues of CCND3
  CAK = complex of CDK7, MNAT1, cycH
References, PMID: 23622515, 7954814, 19458076, 19487459, 8139570, 16782892, 19075005, 20107323, 23737759
Next: step 4, step 8, step 12
Leads on, in another pathway, to: CDK4 inhibitors bind CDK4 (in Drug-mediated inhibition of CDK4/CDK6 activity); CDK6 inhibitors bind CDK6 (in Drug-mediated inhibition of CDK4/CDK6 activity)

4. Cyclin D:Cdk4/6 mediated phosphorylation of p130 (RBL2) and dissociation of phosphorylated p130 (RBL2) from DP1:E2F4/5 complex
Inputs: 3 ATP + RBL2:E2F4,E2F5:TFDP1,TFDP2
Outputs: 3 ADP + E2F4,E2F5:TFDP1,TFDP2 + phospho-rblA(1-1139) {O-phospho-L-threonine at 401, O-phospho-L-serine at 672, O-phospho-L-serine at 1035}
Takes place in: nucleoplasm
Enzyme or catalyst: p-T172-CDK4,p-T177-CDK6:CCND:CDKN1A,CDKN1B,(CDKN1C); p-T172-CDK4,p-T177-CDK6:CCND; (p-T172-CDK4,p-T177-CDK6:CCND:p-Y88-CDKN1B), cyclin-dependent protein serine/threonine kinase activity (EC 2.7.11.22)
Where:
  RBL2:E2F4,E2F5:TFDP1,TFDP2 = complex of tfdp2, E2F(2-413), rblA(1-1139)
  E2F4,E2F5:TFDP1,TFDP2 = complex of tfdp2, E2F(2-413)
References, PMID: 11157749, 9144196
Next: step 7, step 5

5. Phosphorylated p130 (RBL2) binds SCF(Skp2):Cks1 complex
Inputs: CUL1:SKP1:SKP2:CKS1B + phospho-rblA(1-1139) {O-phospho-L-threonine at 401, O-phospho-L-serine at 672, O-phospho-L-serine at 1035}
Outputs: p-T401,S672,1035-RBL2:SCF(Skp2):Cks1
Takes place in: nucleoplasm
Where:
  CUL1:SKP1:SKP2:CKS1B = complex of cks1, CUL1:SKP1:SKP2
  CUL1:SKP1:SKP2 = complex of Homologues of SKP1, Homologues of CUL1, Ghost homologue of SKP2
  Homologues of SKP1 = any of fpaA, fpaB-1
  Homologues of CUL1 = any of culA(1-776), culE(1-776), culB(1-776)
  p-T401,S672,1035-RBL2:SCF(Skp2):Cks1 = complex of CUL1:SKP1:SKP2:CKS1B, phospho-rblA(1-1139) {O-phospho-L-threonine at 401, O-phospho-L-serine at 672, O-phospho-L-serine at 1035}
References, PMID: 12435635
Next: step 6

6. Ubiquitination of p130 (RBL2) by SCF (Skp2)
Inputs: p-T401,S672,1035-RBL2:SCF(Skp2):Cks1 + Ubiquitin
Outputs: CUL1:SKP1:SKP2:CKS1B + Ub-p-T401,S672,1035-RBL2
Takes place in: nucleoplasm
Enzyme or catalyst: p-T401,S672,1035-RBL2:SCF(Skp2):Cks1, ubiquitin-protein transferase activity (EC 6.3.2.19)
Where:
  Ubiquitin = any of Homologues of RPS27A(1-76), Homologues of UBB(77-152), Homologues of UBB(153-228), ubqO(1-76)
  Homologues of RPS27A(1-76) = any of ubqD(1-76), ubqF(1-76), ubqG(1-76), ubqI(1-76), ubqH(1-76), ubqJ(1-76), ubqB(1-76)
  Homologues of UBB(77-152) = any of ubqD(77-152), ubqF(77-152), ubqG(77-152), ubqI(77-152), ubqH(77-152), ubqJ(77-152), ubqB(77-152)
  Homologues of UBB(153-228) = any of ubqD(153-228), ubqF(153-228), ubqG(153-228), ubqI(153-228), ubqH(153-228), ubqJ(153-228), ubqB(153-228)
  Ub-p-T401,S672,1035-RBL2 = complex of Ubiquitin, phospho-rblA(1-1139) {O-phospho-L-threonine at 401, O-phospho-L-serine at 672, O-phospho-L-serine at 1035}
References, PMID: 12435635

7. Dephosphorylation of p107 by PP2A
Inputs: 3 H2O + phospho-rblA(1-1139) {O-phospho-L-threonine at 401, O-phospho-L-serine at 672, O-phospho-L-serine at 1035}
Outputs: 3 Pi + rblA(1-1139)
Takes place in: nucleoplasm
Enzyme or catalyst: PP2A, phosphoprotein phosphatase activity (EC 3.1.3.55)
Where:
  PP2A = complex of PP2A-catalytic subunit C, PP2A-subunit A, PPP2R3B,PPP2R2A
  PP2A-catalytic subunit C = any of PPP2CA (pho2a)
  PP2A-subunit A = any of pppA
  PPP2R3B,PPP2R2A = any of PPP2R3B (DDB_G0279813), phr2aB
References, PMID: 20663872

8. Cyclin D:CDK4/6 mediated phosphorylation of p107 (RBL1) and dissociation of phosphorylated p107 (p-RBL1) from DP1:E2F4 complex
Inputs: RBL1:E2F4:TFDP1,TFDP2 + 4 ATP
Outputs: 4 ADP + phospho-rblA(1-1068) {O-phospho-L-threonine at 369, O-phospho-L-serine at 640, O-phospho-L-serine at 964, O-phospho-L-serine at 975} + E2F4,E2F5:TFDP1,TFDP2
Takes place in: nucleoplasm
Enzyme or catalyst: p-T172-CDK4,p-T177-CDK6:CCND:CDKN1A,CDKN1B,(CDKN1C); p-T172-CDK4,p-T177-CDK6:CCND; (p-T172-CDK4,p-T177-CDK6:CCND:p-Y88-CDKN1B), cyclin-dependent protein serine/threonine kinase activity (EC 2.7.11.22)
Where:
  RBL1:E2F4:TFDP1,TFDP2 = complex of tfdp2, E2F(2-413), rblA(1-1068)
References, PMID: 9144196, 11884610, 7797074
Next: step 9

9. Dephosphorylation of p107 by PP2A
Inputs: phospho-rblA(1-1068) {O-phospho-L-threonine at 369, O-phospho-L-serine at 640, O-phospho-L-serine at 964, O-phospho-L-serine at 975} + 4 H2O
Outputs: 4 Pi + rblA(1-1068)
Takes place in: nucleoplasm
Enzyme or catalyst: PP2A, phosphoprotein phosphatase activity (EC 3.1.3.55)
References, PMID: 20663872

10. RB1 translocates to the nucleus
Inputs: rblA(2-928) [cytosol]
Outputs: rblA(2-928) [nucleoplasm]
References, PMID: 8336704
Next: step 11, step 12

11. RB1 binds and inhibits E2F1/2/3:DP1/2 complexes
Inputs: rblA(2-928) + E2F1,E2F2,E2F3:TFDP1,TFDP2
Outputs: RB1:E2F1,E2F2,E2F3:TFDP1,TFDP2:
Takes place in: nucleoplasm
Inhibitors (-): p-T172-CDK4,p-T177-CDK6:CCND:CDKN1A,CDKN1B,(CDKN1C); p-T172-CDK4,p-T177-CDK6:CCND; (p-T172-CDK4,p-T177-CDK6:CCND:p-Y88-CDKN1B) | Cyclin E:p-T160-CDK2
Where:
  E2F1,E2F2,E2F3:TFDP1,TFDP2 = complex of E2F(1-437), tfdp2
  RB1:E2F1,E2F2,E2F3:TFDP1,TFDP2: = complex of rblA(2-928), E2F1,E2F2,E2F3:TFDP1,TFDP2
  Cyclin E:p-T160-CDK2 = complex of p-T160-CDK2 (cdk1), Cyclin E
  p-T160-CDK2 (cdk1): with O-phospho-L-threonine at 160
  Cyclin E = any of Homologues of CCNE1, Homologues of CCNE2
  Homologues of CCNE1 = any of cycA(1-410), cycD(1-410)
  Homologues of CCNE2 = any of cycA(1-404), cycD(1-404)
References, PMID: 9190208, 8246996, 8497257, 1828394, 1828392, 1828393, 11719808

12. Cyclin D:CDK4/6 phosphorylates RB1 and prevents RB1 binding to E2F1/2/3:DP1/2 complexes
Inputs: rblA(2-928) + ATP
Outputs: ADP + phospho-rblA(2-928) {O-phospho-L-serine at 230}
Takes place in: nucleoplasm
Enzyme or catalyst: p-T172-CDK4,p-T177-CDK6:CCND:CDKN1A,CDKN1B,(CDKN1C); p-T172-CDK4,p-T177-CDK6:CCND; (p-T172-CDK4,p-T177-CDK6:CCND:p-Y88-CDKN1B), cyclin-dependent protein serine/threonine kinase activity (EC 2.7.11.22)
Inhibitors (-): p-T172-CDK4:CCND:CDK4 inhibitors | p-T177-CDK6:CCND:CDK6 inhibitors
Where:
  p-T172-CDK4:CCND:CDK4 inhibitors = any of p-T172-CDK4:CCND1:CDK4 inhibitors (CCND1), p-T172-CDK4:CCND2:CDK4 inhibitors (CCND2), p-T172-CDK4:CCND3:CDK4 inhibitors (CCND3)
  p-T172-CDK4:CCND1:CDK4 inhibitors (CCND1) = complex of CDK4 inhibitors (CCND1), p-T172-CDK4:CCND1
  CDK4 inhibitors (CCND1) = any of LY2835219, alvocidib, fascaplysin, G1T38, PD-0332991, R547, RGB-286638, LEE011, P276-00, RO0505124, RO0506220, G1T28, P1446A, SHR6390, K00024, ebvaciclib, milciclib
  LY2835219 = abemaciclib [Guide to Pharmacology:7382]
  alvocidib = alvocidib [Guide to Pharmacology:5680]
  fascaplysin = fascaplysin [Guide to Pharmacology:5969]
  G1T38 = lerociclib [Guide to Pharmacology:10313]
  PD-0332991 = palbociclib [Guide to Pharmacology:7380]
  R547 = R547 [Guide to Pharmacology:5707]
  RGB-286638 = RGB-286638 [Guide to Pharmacology:7744]
  LEE011 = ribociclib [Guide to Pharmacology:7383]
  P276-00 = riviciclib [Guide to Pharmacology:7934]
  RO0505124 = Ro-0505124 [Guide to Pharmacology:8203]
  RO0506220 = Ro-0506220 [PubChem Compound:9933545]
  G1T28 = trilaciclib [Guide to Pharmacology:9626]
  P1446A = voruciclib [Guide to Pharmacology:9923]
  SHR6390 = dalpiciclib [Guide to Pharmacology:11189]
  K00024 = Cdk4 inhibitor [Guide to Pharmacology:5950]
  ebvaciclib = PF-06873600 [Guide to Pharmacology:10426]
  milciclib = milciclib [Guide to Pharmacology:7938]
  p-T172-CDK4:CCND2:CDK4 inhibitors (CCND2) = complex of CDK4 inhibitors (CCND2), p-T172-CDK4:CCND2
  CDK4 inhibitors (CCND2) = any of LY2835219, SHR6390, PD-0332991
  p-T172-CDK4:CCND3:CDK4 inhibitors (CCND3) = complex of p-T172-CDK4:CCND3, CDK4 inhibitors (CCND3)
  CDK4 inhibitors (CCND3) = any of LY2835219, SCH727965, PD-0332991, LEE011, SHR6390
  SCH727965 = dinaciclib [Guide to Pharmacology:7379]
  p-T177-CDK6:CCND:CDK6 inhibitors = any of p-T177-CDK6:CCND1:CDK6 inhibitors (CCND1), p-T177-CDK6:CCND2:CDK6 inhibitors (CCND2), p-T177-CDK6:CCND3:CDK6 inhibitors (CCND3)
  p-T177-CDK6:CCND1:CDK6 inhibitors (CCND1) = complex of p-T177-CDK6:CCND1, CDK6 inhibitors (CCND1)
  CDK6 inhibitors (CCND1) = any of LY2835219, SCH727965, fascaplysin, PD-0332991, LEE011, P1446A, SHR6390, ebvaciclib
  p-T177-CDK6:CCND2:CDK6 inhibitors (CCND2) = complex of CDK6 inhibitors (CCND2), p-T177-CDK6:CCND2
  CDK6 inhibitors (CCND2) = any of PD-0332991, LY2835219, SHR6390
  p-T177-CDK6:CCND3:CDK6 inhibitors (CCND3) = complex of CDK6 inhibitors (CCND3), p-T177-CDK6:CCND3
  CDK6 inhibitors (CCND3) = any of G1T38, G1T28, SHR6390, PD-0332991, P276-00, LEE011
References, PMID: 11032757, 24876129, 9190208, 30711375, 10207050, 11416152, 9447971, 31543423, 10499802
Leads on, in another pathway, to: Association of Rb with Cyclin E:Cdk2 complexes (in Cyclin E associated events during G1/S transition); PP2A mediated localization of RB1 protein in chromatin (in Inhibition of replication initiation of damaged DNA by RB1/E2F1)

Participating genes (sub-pathways included) (27): DDB_G0279813, E2F, cdk1, cdk7, cks1, culA, culB, culE, cycA, cycD, cycH, fpaA, fpaB-1, mnat1, pho2a, phr2aB, pppA, rblA, tfdp2, ubqB, ubqD, ubqF, ubqG, ubqH, ubqI, ubqJ, ubqO